DTTP biosynthesis in Centropus unirufus

Class: Pyrimidine metabolism. Proteins placed by automatic annotation (unreviewed entries).

Member: thymidylate synthase (EC 2.1.1.45). Genes: Tyms (CENUNI_R11939, A0A7K4ZG08)
  dUMP + (6R)-5,10-methylene-5,6,7,8-tetrahydrofolate = 7,8-dihydrofolate + dTMP [RHEA:12104]
